A KEGG organism pathway
Organism: Radiobacillus deserti (Prokaryotes > Bacteria > Bacilli > Radiobacillus)
Projected from a reference pathway through KEGG orthologs, so not all of it need apply to this organism.

Reactions:
* Acetyl-CoA => Malonyl-CoA. ATP + Acetyl-CoA + HCO3- <=> ADP + Orthophosphate + Malonyl-CoA (R00742, EC 6.4.1.2). Catalysed by acetyl-CoA carboxylase, biotin carboxylase subunit: accC (FN924_10420); acetyl-CoA carboxylase carboxyl transferase subunit alpha: accA (FN924_11990); acetyl-CoA carboxylase carboxyl transferase subunit beta: FN924_11995; acetyl-CoA carboxylase biotin carboxyl carrier protein: accB (FN924_10425).
* (S)-Methylmalonyl-CoA => (R)-Methylmalonyl-CoA. (R)-Methylmalonyl-CoA <=> (S)-Methylmalonyl-CoA (R02765, EC 5.1.99.1). Catalysed by methylmalonyl-CoA/ethylmalonyl-CoA epimerase: FN924_06740.
* Succinate <=> Fumarate. Quinone + Succinate <=> Hydroquinone + Fumarate (R02164, EC 1.3.5.1). Catalysed by succinate dehydrogenase flavoprotein subunit: sdhA (FN924_11760); succinate dehydrogenase iron-sulfur subunit: sdhB (FN924_11755); succinate dehydrogenase cytochrome b subunit: FN924_11765.
* Fumarate <=> (S)-Malate. (S)-Malate <=> Fumarate + H2O (R01082, EC 4.2.1.2). Catalysed by fumarate hydratase, class II: fumC (FN924_05635).
* Phosphoenolpyruvate => Oxaloacetate. Orthophosphate + Oxaloacetate <=> H2O + Phosphoenolpyruvate + CO2 (R00345, EC 4.1.1.31). Catalysed by phosphoenolpyruvate carboxylase: FN924_14780.
* Oxaloacetate => (S)-Malate. (S)-Malate + NAD+ <=> Oxaloacetate + NADH + H+ (R00342, EC 1.1.1.37). Catalysed by malate dehydrogenase: mdh (FN924_11950).
* Succinate => Succinyl-CoA. ATP + Succinate + CoA <=> ADP + Orthophosphate + Succinyl-CoA (R00405, EC 6.2.1.5). Catalysed by succinyl-CoA synthetase alpha subunit: sucD (FN924_08270); succinyl-CoA synthetase beta subunit: sucC (FN924_08265).
* 2-Oxoglutarate => Isocitrate. Isocitrate + NADP+ <=> 2-Oxoglutarate + CO2 + NADPH + H+ (R00267, EC 1.1.1.42). Catalysed by isocitrate dehydrogenase: FN924_11955.
* 10-Formyltetrahydrofolate => 5,10-Methenyltetrahydrofolate. 5,10-Methenyltetrahydrofolate + H2O <=> 10-Formyltetrahydrofolate + H+ (R01655, EC 3.5.4.9). Catalysed by methylenetetrahydrofolate dehydrogenase (NADP+) / methenyltetrahydrofolate cyclohydrolase: folD (FN924_10405).
* 5,10-Methenyltetrahydrofolate => 5,10-Methylenetetrahydrofolate. 5,10-Methylenetetrahydrofolate + NADP+ <=> 5,10-Methenyltetrahydrofolate + NADPH (R01220, EC 1.5.1.5). Catalysed by methylenetetrahydrofolate dehydrogenase (NADP+) / methenyltetrahydrofolate cyclohydrolase: folD.
* Acetyl-CoA <=> Acetyl phosphate. Acetyl-CoA + Orthophosphate <=> CoA + Acetyl phosphate (R00230, EC 2.3.1.8). Catalysed by phosphate acetyltransferase: pta (FN924_16895).
* Acetate => Acetyl-CoA. ATP + Acetate + CoA <=> AMP + Diphosphate + Acetyl-CoA (R00235, EC 6.2.1.1). Catalysed by acetyl-CoA synthetase: acsA (FN924_14085), FN924_03540, acsA (FN924_00140).

Name of this pathway: Carbon fixation pathways in prokaryotes - Radiobacillus deserti
KEGG pathway aqt00720
Class: Metabolism > Energy metabolism

Carbon fixation is an important pathway for autotrophs living in various environments. Plants and cyanobacteria fix CO2 as organic compounds using solar energy mainly by the reductive pentose phosphate cycle (also called Calvin cycle, Calvin-Benson cycle, or Calvin-Benson-Bassham cycle). There are, at least, five additional carbon fixation pathways known to exist in autotrophic bacteria and archaea, which differ in reducing compounds, energy source, and oxygen sensitivity of enzymes. (i) The reductive citric acid cycle (Arnon-Buchanan cycle) is found in microaerophiles and anaerobes, such as green sulfur bacteria. In one complete turn of this cycle, four molecules of CO2 are fixed by the enzymes that are sensitive to oxygen, resulting in the production of one molecule of oxaloacetate, which is itself an intermediate of the cycle. (ii) The reductive acetyl-CoA pathway (Wood-Ljungdahl pathway) is found in strictly anaerobic bacteria and archaea (Proteobacteria, Planctomycetes, Spirochaetes, and Euryarchaeota), some of which are methane-forming. A bifunctional enzyme, carbon monoxide dehydrogenase/acetyl-CoA synthase, catalyzes the reactions from CO2 to CO and from CO2 to a methyl group, and then to generate acetyl-CoA. (iii) The 3-hydroxypropionate bicycle is found in some green non-sulphur bacteria of the family Chloroflexaceae. In one complete turn of this bicycle, three molecules of bicarbonate are converted into one molecule of pyruvate. In addition, this bicycle provides the secondary benefit of useful intermediates for biosynthesis: acetyl-CoA, glyoxylate, and succinyl-CoA. (iv) The hydroxypropionate-hydroxybutyrate cycle is found in aerobic Crenarchaeota, Acidianus, Metallosphaera, and Sulfolobales. Some of the intermediates and the carboxylation reactions are the same as in the 3-hydroxypropionate bicycle. One complete turn of this cycle generates two molecules of acetyl-CoA, one of which is reutilized in the the cycle and the other is removed for cell material biosynthesis. (v) The dicarboxylate-hydroxybutyrate cycle was named after its intermediates: succinate (a kind of dicarboxylate) and hydroxybutyrate. This cycle has been found only in Ignicoccus hospitals, a strictly anaerobic hyperthermophilic archaea. Recent genome study suggests that this cycle may exist in Desulfurococcales (to which Ignicoccus belongs) and Thermoproteales (a taxon close to the origin of archaea). The first half of the cycle, from acetyl-CoA to succinate-CoA, corresponds to the reductive citric acid cycle and the latter half of the cycle, from succinate-CoA to two molecules of acetyl-CoA, corresponds to the hydroxypropionate-hydroxybutyrate cycle.
